Alkane degradation in Pseudomonas silesiensis

Class: Hydrocarbon metabolism. Proteins placed by automatic annotation (unreviewed entries).

Other members. Genes: PMA3_29620 (A0A191Z1P0)
